Lipoprotein biosynthesis (signal peptide cleavage) in Aerococcus tenax

Class: Protein modification. Proteins placed by automatic annotation (unreviewed entries).

Other members. Genes: lspA (F6I34_08450, A0A329PFN3)
